Vitamin B6 metabolism in Collinsella tanakaei YIT 12063
Subsystem of AGORA2 Collinsella tanakaei YIT 12063, a genome-scale metabolic model of Collinsella tanakaei YIT 12063, version 2.01. It holds 7 reactions and 9 genes.

reaction | equation | compartment | EC | gene rule | PMID
Erythrose 4-phosphate dehydrogenase | D-Erythrose 4-phosphate + H2O + NAD+ <=> 4-Phospho-D-erythronate + 2 H+ + NADH | cytosol | 1.2.1.72 | 742742.3.33.peg | -
Erythronate 4-phosphate (4per) dehydrogenase | 4-Phospho-D-erythronate + NAD+ <=> H+ + NADH + 2-Oxo-3-hydroxy-4-phosphobutanoate | cytosol | 1.1.1.290 | 742742.3.1038_4.peg or 742742.3.1330_4.peg or 742742.3.87_4.peg | -
O-Phospho-4-hydroxy-L-threonine:2-oxoglutarate aminotransferase | L-glutamate + 2-Oxo-3-hydroxy-4-phosphobutanoate <=> 2-Oxoglutarate + O-Phospho-4-hydroxy-L-threonine | cytosol | 2.6.1.52 | 742742.3.88.peg | -
4-Hydroxy-L-threonine synthase | H2O + O-Phospho-4-hydroxy-L-threonine => 4-Hydroxy-L-threonine + phosphate | cytosol | 4.2.3.1 | g.27481.CDS.1490 | -
Pyridoxamine Kinase | ATP + Pyridoxamine => ADP + H+ + Pyridoxamine 5-phosphate | cytosol | 2.7.1.35 | g.27481.CDS.1602 or g.27481.CDS.1531 | -
Pyridoxal Kinase | ATP + Pyridoxal => ADP + H+ + Pyridoxal 5-phosphate | cytosol | 2.7.1.35 | 742742.3.1809_11.peg | -
Pyridoxine Kinase | ATP + Pyridoxine => ADP + H+ + Pyridoxine 5-phosphate | cytosol | 2.7.1.35 | g.27481.CDS.1602 or g.27481.CDS.1531 | -